Receptor: CCR2
Organism: Macaca mulatta
Protein name: C-C chemokine receptor type 2

Ligands in cell-cell communication lists:
1. CCL11 (Eotaxin): listed by ConnectomeDB2025; inferred from the human pair; PMID 11264152, 12554737, 15207250
2. CCL13: listed by ConnectomeDB2025; inferred from the human pair; PMID 12149192, 12554737, 9195948
3. CCL16: listed by ConnectomeDB2025; inferred from the human pair; PMID 11470772, 12554737
4. CCL2 (C-C motif chemokine 2): listed by ConnectomeDB2025; inferred from the human pair; PMID 10529171, 10770925, 12554737, 15207250, 9287323
5. CCL24: listed by ConnectomeDB2025; inferred from the human pair; PMID 15207250
6. CCL26: listed by ConnectomeDB2025; inferred from the human pair; PMID 15207250
7. CCL7: listed by ConnectomeDB2025; inferred from the human pair; PMID 12554737, 8530354
8. CCL8: listed by ConnectomeDB2025; inferred from the human pair; PMID 12149192, 12554737, 9115216
9. CYTL1: listed by ConnectomeDB2025; inferred from the human pair; PMID 27084102
10. LOC106999672: listed by ConnectomeDB2025; inferred from the human pair; PMID 23938203
11. LOC114680396: listed by ConnectomeDB2025; inferred from the human pair; PMID 20483750
12. LOC694235: listed by ConnectomeDB2025; inferred from the human pair; PMID 23390582, 20483750
13. MSMP: listed by ConnectomeDB2025; inferred from the human pair; PMID 28698550